Biosynthesis of vancomycin group antibiotics - Candidatus Accumulibacter cognatus
KEGG pathway acog01055
Organism: Candidatus Accumulibacter cognatus (Prokaryotes > Bacteria > Betaproteobacteria > Accumulibacter)
Projected from a reference pathway through KEGG orthologs, so not all of it need apply to this organism.
Only part of this genome's gene assignments is listed here.
Class: Metabolism > Metabolism of terpenoids and polyketides

## Reactions
  dTDP-glucose => dTDP-4-oxo-6-deoxy-D-glucose. dTDP-glucose <=> dTDP-4-oxo-6-deoxy-D-glucose + H2O (R06513, EC 4.2.1.46). Catalysed by dTDP-glucose 4,6-dehydratase: rfbB (HWD57_11305).
